Lipoprotein biosynthesis (N-acyl transfer) in Rickettsia felis str. Pedreira

Class: Protein modification. Proteins placed by automatic annotation (unreviewed entries).

Member: apolipoprotein N-acyltransferase (EC 2.3.1.269). Genes: lnt (RFEPED_0252, A0A0F3MQ28)
  N-terminal S-1,2-diacyl-sn-glyceryl-L-cysteinyl-[lipoprotein] + a glycerophospholipid = N-acyl-S-1,2-diacyl-sn-glyceryl-L-cysteinyl-[lipoprotein] + a 2-acyl-sn-glycero-3-phospholipid + H(+) [RHEA:48228]
